EMBL GEMs Vibrio proteolyticus NBRC 13287: Fatty Acid Metabolism
Organism: Vibrio proteolyticus NBRC 13287
6 reactions and 6 genes.
The model file names no subsystems; reactions are grouped by the subsystem or pathway that their identifiers have in BiGG, VMH, KEGG or MetaCyc, so a group may be only a fragment of its pathway.

1. Palmitoyl CoA desaturase  n C160CoA   n C161CoA, EC 1.14.19.1
   H+ + NADPH + O2 + Palmitoyl-CoA (n-C16:0CoA) -> 2 H2O + Hexadecenoyl-CoA (n-C16:1CoA) + NADP+  (cytosol)
   Genes: WP_021705214.1

2. Stearoyl CoA desaturase  n C180CoA   n C181CoA, EC 1.14.19.1
   H+ + NADPH + O2 + Stearoyl-CoA (n-C18:0CoA) -> 2 H2O + NADP+ + Octadecenoyl-CoA (n-C18:1CoA)  (cytosol)
   Genes: WP_021705214.1

3. Fatty acid oxidation (tetradecanoate)
   ATP + 7 CoA + 6 FAD + 6 H2O + 6 NAD+ + Tetradecanoate (n-C14:0) -> 7 Acetyl-CoA + AMP + 6 FADH2 + 6 H+ + 6 NADH + Diphosphate  (cytosol)
   Genes: WP_021703957.1 and WP_021705817.1 and WP_021707053.1 and WP_021707054.1

4. Fatty acid oxidation (n-C16:0)
   ATP + 8 CoA + 7 FAD + 7 H2O + Hexadecanoate (n-C16:0) + 7 NAD+ -> 8 Acetyl-CoA + AMP + 7 FADH2 + 7 H+ + 7 NADH + Diphosphate  (cytosol)
   Genes: WP_021703957.1 and WP_021705817.1 and WP_021707053.1 and WP_021707054.1

5. Fatty acid oxidation (octadecanoate)
   ATP + 9 CoA + 8 FAD + 8 H2O + 8 NAD+ + Octadecanoate (n-C18:0) -> 9 Acetyl-CoA + AMP + 8 FADH2 + 8 H+ + 8 NADH + Diphosphate  (cytosol)
   Genes: WP_021703957.1 and WP_021705817.1 and WP_021707053.1 and WP_021707054.1

6. Malonyl-CoA Decarboxylase cytoplasmic, EC 4.1.1.9
   H+ + Malonyl-CoA -> Acetyl-CoA + CO2  (cytosol)
   Genes: WP_021703576.1